Valine, leucine and isoleucine degradation - Sutcliffiella cohnii
KEGG pathway bcoh00280
Organism: Sutcliffiella cohnii (Prokaryotes > Bacteria > Bacilli > Sutcliffiella)
Genes are placed on KEGG's reference pathway by orthology. The organism may not use every step.
Only part of this genome's gene assignments is listed here.
Class: Metabolism > Amino acid metabolism

## Reactions
* 4-Methyl-2-oxopentanoate + Thiamin diphosphate => 3-Methyl-1-hydroxybutyl-ThPP. 4-Methyl-2-oxopentanoate + Thiamin diphosphate <=> 3-Methyl-1-hydroxybutyl-ThPP + CO2 (R07601, EC 1.2.4.4). Catalysed by 2-oxoisovalerate dehydrogenase E1 component subunit alpha: BC6307_11160; 2-oxoisovalerate dehydrogenase E1 component subunit beta: BC6307_14560.
* 3-Methyl-1-hydroxybutyl-ThPP + Enzyme N6-(lipoyl)lysine <=> [Dihydrolipoyllysine-residue (2-methylpropanoyl)transferase] S-(3-methylbutanoyl)dihydrolipoyllysine + Thiamin diphosphate (R07602, EC 1.2.4.4). Catalysed by 2-oxoisovalerate dehydrogenase E1 component subunit alpha: BC6307_11160; 2-oxoisovalerate dehydrogenase E1 component subunit beta: BC6307_14560.
* [Dihydrolipoyllysine-residue (2-methylpropanoyl)transferase] S-(3-methylbutanoyl)dihydrolipoyllysine => 3-Methylbutanoyl-CoA + Enzyme N6-(dihydrolipoyl)lysine. 3-Methylbutanoyl-CoA + Enzyme N6-(dihydrolipoyl)lysine <=> CoA + [Dihydrolipoyllysine-residue (2-methylpropanoyl)transferase] S-(3-methylbutanoyl)dihydrolipoyllysine (R04097, EC 2.3.1.168). Catalysed by 2-oxoisovalerate dehydrogenase E2 component (dihydrolipoyl transacylase): BC6307_11170, BC6307_14555.
* Enzyme N6-(dihydrolipoyl)lysine => Enzyme N6-(lipoyl)lysine. Enzyme N6-(dihydrolipoyl)lysine + NAD+ <=> Enzyme N6-(lipoyl)lysine + NADH + H+ (R07618, EC 1.8.1.4). Catalysed by dihydrolipoyl dehydrogenase: BC6307_13410, BC6307_14570.
* (R)-Methylmalonyl-CoA <=> Succinyl-CoA (R00833, EC 5.4.99.2). Catalysed by methylmalonyl-CoA mutase: BC6307_14545.
* 3-Methyl-2-oxobutanoic acid + Thiamin diphosphate => 2-Methyl-1-hydroxypropyl-ThPP. 3-Methyl-2-oxobutanoic acid + Thiamin diphosphate <=> 2-Methyl-1-hydroxypropyl-ThPP + CO2 (R07599, EC 1.2.4.4). Catalysed by 2-oxoisovalerate dehydrogenase E1 component subunit alpha: BC6307_11160; 2-oxoisovalerate dehydrogenase E1 component subunit beta: BC6307_14560.
* 2-Methyl-1-hydroxypropyl-ThPP + Enzyme N6-(lipoyl)lysine <=> [Dihydrolipoyllysine-residue (2-methylpropanoyl)transferase] S-(2-methylpropanoyl)dihydrolipoyllysine + Thiamin diphosphate (R07600, EC 1.2.4.4). Catalysed by 2-oxoisovalerate dehydrogenase E1 component subunit alpha: BC6307_11160; 2-oxoisovalerate dehydrogenase E1 component subunit beta: BC6307_14560.
* (S)-3-Methyl-2-oxopentanoic acid + Thiamin diphosphate => 2-Methyl-1-hydroxybutyl-ThPP. (S)-3-Methyl-2-oxopentanoic acid + Thiamin diphosphate <=> 2-Methyl-1-hydroxybutyl-ThPP + CO2 (R07603, EC 1.2.4.4). Catalysed by 2-oxoisovalerate dehydrogenase E1 component subunit alpha: BC6307_11160; 2-oxoisovalerate dehydrogenase E1 component subunit beta: BC6307_14560.
* Enzyme N6-(lipoyl)lysine + 2-Methyl-1-hydroxybutyl-ThPP => [Dihydrolipoyllysine-residue (2-methylpropanoyl)transferase] S-(2-methylbutanoyl)dihydrolipoyllysine + Thiamin diphosphate. 2-Methyl-1-hydroxybutyl-ThPP + Enzyme N6-(lipoyl)lysine <=> [Dihydrolipoyllysine-residue (2-methylpropanoyl)transferase] S-(2-methylbutanoyl)dihydrolipoyllysine + Thiamin diphosphate (R07604, EC 1.2.4.4). Catalysed by 2-oxoisovalerate dehydrogenase E1 component subunit alpha: BC6307_11160; 2-oxoisovalerate dehydrogenase E1 component subunit beta: BC6307_14560.
* [Dihydrolipoyllysine-residue (2-methylpropanoyl)transferase] S-(2-methylbutanoyl)dihydrolipoyllysine => (S)-2-Methylbutanoyl-CoA + Enzyme N6-(dihydrolipoyl)lysine. (S)-2-Methylbutanoyl-CoA + Enzyme N6-(dihydrolipoyl)lysine <=> CoA + [Dihydrolipoyllysine-residue (2-methylpropanoyl)transferase] S-(2-methylbutanoyl)dihydrolipoyllysine (R03174, EC 2.3.1.168). Catalysed by 2-oxoisovalerate dehydrogenase E2 component (dihydrolipoyl transacylase): BC6307_11170, BC6307_14555.
* 2-Methylacetoacetyl-CoA => Propanoyl-CoA + Acetyl-CoA. Propanoyl-CoA + Acetyl-CoA <=> CoA + 2-Methylacetoacetyl-CoA (R00927, EC 2.3.1.16). Catalysed by acetyl-CoA acyltransferase: BC6307_18865.
* Acetyl-CoA <=> Acetoacetyl-CoA. 2 Acetyl-CoA <=> CoA + Acetoacetyl-CoA (R00238, EC 2.3.1.16, 2.3.1.9). Catalysed by acetyl-CoA C-acetyltransferase: BC6307_04145, BC6307_14090, BC6307_22200; acetyl-CoA acyltransferase: BC6307_18865.
* [Dihydrolipoyllysine-residue (2-methylpropanoyl)transferase] S-(2-methylpropanoyl)dihydrolipoyllysine => 2-Methylpropanoyl-CoA + Enzyme N6-(dihydrolipoyl)lysine. 2-Methylpropanoyl-CoA + Enzyme N6-(dihydrolipoyl)lysine <=> CoA + [Dihydrolipoyllysine-residue (2-methylpropanoyl)transferase] S-(2-methylpropanoyl)dihydrolipoyllysine (R02662, EC 2.3.1.168). Catalysed by 2-oxoisovalerate dehydrogenase E2 component (dihydrolipoyl transacylase): BC6307_11170, BC6307_14555.
* 2-Methyl-3-oxopropanoate => Propanoyl-CoA. 2-Methyl-3-oxopropanoate + CoA + NAD+ <=> Propanoyl-CoA + CO2 + NADH + H+ (R00922, EC 1.2.1.27). Catalysed by malonate-semialdehyde dehydrogenase (acetylating) / methylmalonate-semialdehyde dehydrogenase: BC6307_01880.
